Phosphatidylserine biosynthesis in Sarcoptes scabiei

Class: Phospholipid metabolism. Proteins placed by automatic annotation (unreviewed entries).

Member: L-serine-phosphatidylethanolamine phosphatidyltransferase (EC 2.7.8.29). Genes: SSS_2743 (A0A132ALI7)
  a 1,2-diacyl-sn-glycero-3-phosphoethanolamine + L-serine = a 1,2-diacyl-sn-glycero-3-phospho-L-serine + ethanolamine [RHEA:27606]
Member: L-serine-phosphatidylethanolamine phosphatidyltransferase (EC 2.7.8.29). Genes: SSS_4894 (A0A834RB05)
  a 1,2-diacyl-sn-glycero-3-phosphoethanolamine + L-serine = a 1,2-diacyl-sn-glycero-3-phospho-L-serine + ethanolamine [RHEA:27606]
  1-octadecanoyl-2-(4Z,7Z,10Z,13Z,16Z,19Z-docosahexaenoyl)-sn-glycero-3-phosphoethanolamine + L-serine = 1-octadecanoyl-2-(4Z,7Z,10Z,13Z,16Z,19Z-docosahexaenoyl)-sn-glycero-3-phosphoserine + ethanolamine [RHEA:41492]
  1-(1Z-octadecenyl)-2-(9Z-octadecenoyl)-sn-glycero-3-phosphoethanolamine + L-serine = 1-(1Z-octadecenyl)-2-(9Z-octadecenoyl)-sn-glycero-3-phospho-L-serine + ethanolamine [RHEA:41600]
  1-octadecanoyl-2-(9Z-octadecenoyl)-sn-glycero-3-phosphoethanolamine + L-serine = 1-octadecanoyl-2-(9Z-octadecenoyl)-sn-glycero-3-phospho-L-serine + ethanolamine [RHEA:40795]
  1-hexadecanoyl-2-(9Z-octadecenoyl)-sn-glycero-3-phosphoethanolamine + L-serine = 1-hexadecanoyl-2-(9Z-octadecenoyl)-sn-glycero-3-phospho-L-serine + ethanolamine [RHEA:41484]
  1-octadecanoyl-2-(5Z,8Z,11Z,14Z)-eicosatetraenoyl-sn-glycero-3-phosphoethanolamine + L-serine = 1-octadecanoyl-2-(5Z,8Z,11Z,14Z)-eicosatetraenoyl-sn-glycero-3-phosphoserine + ethanolamine [RHEA:41500]
  1-(1Z-octadecenyl)-2-(4Z,7Z,10Z,13Z,16Z,19Z-docosahexaenoyl)-sn-glycero-3-phosphoethanolamine + L-serine = 1-(1Z-octadecenyl)-2-(4Z,7Z,10Z,13Z,16Z,19Z-docosahexaenoyl)-sn-glycero-3-phospho-L-serine + ethanolamine [RHEA:41496]
  1-(1Z-octadecenyl)-2-(5Z,8Z,11Z,14Z- eicosatetraenoyl)-sn-glycero-3-phosphoethanolamine + L-serine = 1-(1Z-octadecenyl)-2-(5Z,8Z,11Z,14Z-eicosatetraenoyl)-sn-glycero-3-phospho-L-serine + ethanolamine [RHEA:41604]
  1-hexadecanoyl-2-(4Z,7Z,10Z,13Z,16Z,19Z-docosahexaenoyl)-sn-glycero-3-phosphoethanolamine + L-serine = 1-hexadecanoyl-2-(4Z,7Z,10Z,13Z,16Z,19Z-docosahexaenoyl)-sn-glycero-3-phosphoserine + ethanolamine [RHEA:41488]
